One subsystem of KBase model GCF_000953015.1, a genome-scale metabolic model of Candidatus Methylopumilus turicensis: 3 reactions and 3 genes.
The model file names no subsystems; reactions are grouped by the subsystem or pathway that their identifiers have in BiGG, VMH, KEGG or MetaCyc, so a group may be only a fragment of its pathway.

1. fumarate reductase, EC 1.3.99.1
   Fumarate + 2-Demethylmenaquinol 8 <=> Succinate + 2-Demethylmenaquinone 8  (cytosol)
   Genes: BN1209_RS02690 or (BN1209_RS02695 and BN1209_RS02690)

2. fumarate reductase, EC 1.3.99.1
   Fumarate + Menaquinol 8 <=> Succinate + Menaquinone 8  (cytosol)
   Genes: BN1209_RS02690 or (BN1209_RS02695 and BN1209_RS02690)

3. Malate dehydrogenase (menaquinone 8 as acceptor), EC 1.1.99.16
   L-Malate + Menaquinone 8 => Oxaloacetate + Menaquinol 8  (cytosol)
   Genes: BN1209_RS02630

Genes: BN1209_RS02690, BN1209_RS02695, BN1209_RS02630

Subsystem: Citric Acid Cycle